One subsystem of EMBL GEMs Desulfospira joergensenii DSM 10085, a genome-scale metabolic model of Desulfospira joergensenii DSM 10085: 3 reactions and 5 genes.
The model file names no subsystems; reactions are grouped by the subsystem or pathway that their identifiers have in BiGG, VMH, KEGG or MetaCyc, so a group may be only a fragment of its pathway.

reaction | equation | compartment | EC | gene rule | PMID
Fatty acid  CoA ligase  hexadecanoate | ATP + Coenzyme A + Hexadecanoate (n-C16:0) => AMP + Palmitoyl-CoA (n-C16:0CoA) + Diphosphate | cytosol | 6.2.1.3 | WP_022664006.1 or WP_022665482.1 or WP_022666821.1 or WP_022667655.1 or WP_022669179.1 | -
Fatty acid  CoA ligase  hexadecenoate | ATP + Coenzyme A + Hexadecenoate (n-C16:1) => AMP + Hexadecenoyl-CoA (n-C16:1CoA) + Diphosphate | cytosol | - | WP_022664006.1 or WP_022666821.1 or WP_022669179.1 | -
Fatty acid  CoA ligase  octadecenoate | ATP + Coenzyme A + Octadecenoate (n-C18:1) => AMP + Octadecenoyl-CoA (n-C18:1CoA) + Diphosphate | cytosol | - | WP_022664006.1 or WP_022666821.1 or WP_022669179.1 | -

Subsystem: Fatty acid activation